A KEGG organism pathway
Organism: Anaerosinus gibii (Prokaryotes > Bacteria > other Bacillota > Anaerosinus)
Projected from a reference pathway through KEGG orthologs, so not all of it need apply to this organism.
Only part of this genome's gene assignments is listed here.

[Genes]
* mraY (P3F81_05050): phospho-N-acetylmuramoyl-pentapeptide-transferase [K01000; EC 2.7.8.13]
* alr (P3F81_11720): alanine racemase [K01775; EC 5.1.1.1]
* P3F81_05080: D-alanine--D-alanine ligase [K01921; EC 6.3.2.4]
* P3F81_05045: UDP-N-acetylmuramoyl-tripeptide--D-alanyl-D-alanine ligase [K01929; EC 6.3.2.10]
* murG (P3F81_05065): undecaprenyldiphospho-muramoylpentapeptide beta-N-acetylglucosaminyltransferase [K02563; EC 2.4.1.227]

Name of this pathway: Vancomycin resistance - Anaerosinus gibii
KEGG pathway sgbi01502
Class: Human Diseases > Drug resistance: antimicrobial

Vancomycin (VCM) is a glycopeptide antibiotic agent that inhibits the synthesis of peptidolgycan in the production of bacterial cell walls. It is active in most Gram-positive bacteria and acts by binding to the D-Ala-D-Ala C-terminus of pentapeptide, thus blocking the addition of subunits to the peptidoglycan backbone. The resistance to VCM was first described among enterococci in the late 1980s in Europe. Subsequently, vancomycin-resistant enteococci (VRE) have been observed in many countries. The genes encoding resistance are carried on plasmids that can tranfer themselves from cell to cell and on tranponsons that can jump from plamids to the chromosome. Up to now, at least six resistance operon types are characterized, namely VanA, VanB, VanC, VanD, VanE and VanG. The VanA and VanB operons are detected on plasmids or in the chromosome, whereas the rest are found in the chromosome. In addition, Streptomyces, which is non-pathogenic, non-glycopeptide-producing actinomycete, also shows high-level resistance to VCM. In Streptomyces, novel genes (vanK and vanJ) are characterized with no counterparts found in the resistance clusters of pathogenic bacteria. The expression of vancomycin resistance pathway is induced by the VanS-VanR two component system, and D-Ala-D-Lac or D-Ala-D-Ser dipsipeptides are formed in place of D-Ala-D-Ala dipeptide. Thus, VCM cannot bind to pentadepsipeptide[D-Lac] or pentadepsipeptide[D-Ser]. The D-Ala-D-Lac variation shows high levels of resistance to VCM, especially in VanA type, wheras the D-Ala-D-Ser variation shows low levels of resistance. The modified pepidoglycan can interact with cross-linking enzymes (PBPs), thus cell wall is successfully formed.
